Organism: Zoysia pacifica
Source: PlantRegMap (part 3 of 5)

Genes with the motif in their promoter, continued:
Zpz_sc00740.1.g00320.1.sm.mkhc, Zpz_sc00742.1.g00040.1.am.mk, Zpz_sc00743.1.g00060.1.am.mk, Zpz_sc00744.1.g00060.1.am.mkhc, Zpz_sc00745.1.g00020.1.sm.mk, Zpz_sc00745.1.g00240.1.sm.mk, Zpz_sc00745.1.g00260.1.am.mkhc, Zpz_sc00748.1.g00060.1.am.mk, Zpz_sc00749.1.g00010.1.sm.mkhc, Zpz_sc00752.1.g00080.1.am.mk, Zpz_sc00754.1.g00050.1.am.mk, Zpz_sc00755.1.g00070.1.am.mk, Zpz_sc00756.1.g00090.1.am.mk, Zpz_sc00759.1.g00060.1.am.mk, Zpz_sc00759.1.g00110.1.sm.mk, Zpz_sc00760.1.g00260.1.am.mk, Zpz_sc00760.1.g00270.1.am.mkhc, Zpz_sc00761.1.g00180.1.am.mk, Zpz_sc00761.1.g00200.1.am.mk, Zpz_sc00761.1.g00210.1.am.mk, Zpz_sc00763.1.g00220.1.sm.mk, Zpz_sc00764.1.g00100.1.sm.mk, Zpz_sc00764.1.g00260.1.sm.mk, Zpz_sc00766.1.g00100.1.am.mk, Zpz_sc00767.1.g00130.1.am.mk,
Zpz_sc00769.1.g00030.1.am.mkhc, Zpz_sc00771.1.g00130.1.sm.mk, Zpz_sc00773.1.g00080.1.am.mk, Zpz_sc00774.1.g00120.1.am.mk, Zpz_sc00775.1.g00120.1.am.mkhc, Zpz_sc00775.1.g00170.1.sm.mkhc, Zpz_sc00776.1.g00050.1.am.mk, Zpz_sc00776.1.g00070.1.am.mk, Zpz_sc00777.1.g00130.1.sm.mkhc, Zpz_sc00779.1.g00080.1.sm.mk, Zpz_sc00779.1.g00200.1.am.mk, Zpz_sc00779.1.g00210.1.am.mkhc, Zpz_sc00779.1.g00220.1.am.mk, Zpz_sc00780.1.g00040.1.am.mk, Zpz_sc00780.1.g00080.1.sm.mkhc, Zpz_sc00780.1.g00330.1.am.mk, Zpz_sc00780.1.g00360.1.am.mk, Zpz_sc00781.1.g00120.1.am.mk, Zpz_sc00783.1.g00230.1.sm.mk, Zpz_sc00785.1.g00110.1.am.mk, Zpz_sc00786.1.g00020.1.am.mk, Zpz_sc00787.1.g00090.1.am.mk, Zpz_sc00790.1.g00070.1.am.mk, Zpz_sc00791.1.g00120.1.sm.mk, Zpz_sc00792.1.g00160.1.am.mk,
Zpz_sc00792.1.g00200.1.am.mk, Zpz_sc00793.1.g00190.1.sm.mkhc, Zpz_sc00793.1.g00220.1.am.mk, Zpz_sc00794.1.g00120.1.sm.mk, Zpz_sc00796.1.g00110.1.am.mk, Zpz_sc00796.1.g00230.1.am.mk, Zpz_sc00796.1.g00240.1.am.mk, Zpz_sc00797.1.g00210.1.am.mk, Zpz_sc00797.1.g00280.1.sm.mkhc, Zpz_sc00797.1.g00340.1.sm.mkhc, Zpz_sc00798.1.g00220.1.am.mk, Zpz_sc00799.1.g00060.1.am.mk, Zpz_sc00799.1.g00100.1.am.mk, Zpz_sc00801.1.g00030.1.am.mk, Zpz_sc00801.1.g00040.1.am.mk, Zpz_sc00801.1.g00110.1.am.mkhc, Zpz_sc00801.1.g00140.1.sm.mk, Zpz_sc00802.1.g00260.1.sm.mkhc, Zpz_sc00803.1.g00060.1.sm.mkhc, Zpz_sc00803.1.g00160.1.am.mkhc, Zpz_sc00804.1.g00080.1.am.mk, Zpz_sc00804.1.g00110.1.sm.mk, Zpz_sc00804.1.g00310.1.sm.mkhc, Zpz_sc00806.1.g00050.1.am.mkhc, Zpz_sc00806.1.g00090.1.am.mk,
Zpz_sc00808.1.g00020.1.sm.mk, Zpz_sc00808.1.g00130.1.sm.mk, Zpz_sc00809.1.g00010.1.am.mk, Zpz_sc00810.1.g00010.1.sm.mkhc, Zpz_sc00810.1.g00060.1.sm.mkhc, Zpz_sc00811.1.g00230.1.sm.mkhc, Zpz_sc00811.1.g00290.1.am.mk, Zpz_sc00811.1.g00320.1.am.mk, Zpz_sc00812.1.g00130.1.am.mk, Zpz_sc00812.1.g00150.1.am.mk, Zpz_sc00812.1.g00230.1.sm.mk, Zpz_sc00814.1.g00020.1.am.mk, Zpz_sc00814.1.g00170.1.am.mk, Zpz_sc00814.1.g00180.1.am.mk, Zpz_sc00815.1.g00020.1.sm.mkhc, Zpz_sc00816.1.g00080.1.sm.mkhc, Zpz_sc00816.1.g00090.1.sm.mkhc, Zpz_sc00817.1.g00280.1.sm.mk, Zpz_sc00818.1.g00100.1.am.mk, Zpz_sc00818.1.g00170.1.sm.mkhc, Zpz_sc00818.1.g00250.1.sm.mkhc, Zpz_sc00819.1.g00080.1.am.mkhc, Zpz_sc00819.1.g00090.1.sm.mkhc, Zpz_sc00820.1.g00230.1.am.mk, Zpz_sc00822.1.g00110.1.am.mkhc,
Zpz_sc00823.1.g00200.1.sm.mk, Zpz_sc00825.1.g00030.1.am.mk, Zpz_sc00832.1.g00080.1.am.mk, Zpz_sc00833.1.g00060.1.am.mk, Zpz_sc00835.1.g00010.1.am.mk, Zpz_sc00835.1.g00310.1.am.mk, Zpz_sc00838.1.g00010.1.sm.mk, Zpz_sc00838.1.g00060.1.sm.mkhc, Zpz_sc00838.1.g00310.1.am.mk, Zpz_sc00838.1.g00320.1.sm.mkhc, Zpz_sc00841.1.g00060.1.am.mk, Zpz_sc00841.1.g00120.1.sm.mkhc, Zpz_sc00841.1.g00210.1.am.mkhc, Zpz_sc00842.1.g00060.1.am.mkhc, Zpz_sc00843.1.g00170.1.am.mk, Zpz_sc00844.1.g00020.1.sm.mkhc, Zpz_sc00844.1.g00030.1.sm.mkhc, Zpz_sc00845.1.g00180.1.sm.mk, Zpz_sc00848.1.g00100.1.am.mk, Zpz_sc00849.1.g00090.1.am.mk, Zpz_sc00850.1.g00090.1.am.mk, Zpz_sc00850.1.g00150.1.am.mk, Zpz_sc00850.1.g00160.1.am.mk, Zpz_sc00850.1.g00170.1.am.mk, Zpz_sc00851.1.g00260.1.am.mk,
Zpz_sc00853.1.g00050.1.am.mk, Zpz_sc00853.1.g00080.1.am.mkhc, Zpz_sc00853.1.g00200.1.sm.mk, Zpz_sc00854.1.g00100.1.am.mk, Zpz_sc00855.1.g00040.1.am.mk, Zpz_sc00856.1.g00210.1.sm.mkhc, Zpz_sc00857.1.g00210.1.am.mk, Zpz_sc00858.1.g00020.1.sm.mkhc, Zpz_sc00858.1.g00040.1.am.mk, Zpz_sc00859.1.g00210.1.sm.mk, Zpz_sc00861.1.g00030.1.sm.mk, Zpz_sc00863.1.g00100.1.sm.mkhc, Zpz_sc00864.1.g00050.1.am.mk, Zpz_sc00865.1.g00040.1.am.mkhc, Zpz_sc00865.1.g00050.1.am.mk, Zpz_sc00865.1.g00080.1.sm.mkhc, Zpz_sc00865.1.g00270.1.sm.mk, Zpz_sc00865.1.g00330.1.am.mk, Zpz_sc00866.1.g00090.1.am.mkhc, Zpz_sc00867.1.g00110.1.am.mk, Zpz_sc00867.1.g00120.1.am.mk, Zpz_sc00867.1.g00140.1.am.mk, Zpz_sc00868.1.g00010.1.am.mk, Zpz_sc00869.1.g00200.1.sm.mk, Zpz_sc00870.1.g00040.1.sm.mkhc,
Zpz_sc00870.1.g00100.1.sm.mkhc, Zpz_sc00871.1.g00060.1.am.mk, Zpz_sc00871.1.g00120.1.am.mk, Zpz_sc00872.1.g00010.1.am.mk, Zpz_sc00876.1.g00070.1.sm.mk, Zpz_sc00877.1.g00100.1.sm.mkhc, Zpz_sc00884.1.g00030.1.am.mk, Zpz_sc00888.1.g00180.1.sm.mk, Zpz_sc00889.1.g00010.1.sm.mk, Zpz_sc00889.1.g00120.1.am.mk, Zpz_sc00890.1.g00040.1.sm.mk, Zpz_sc00890.1.g00060.1.am.mk, Zpz_sc00891.1.g00060.1.am.mk, Zpz_sc00891.1.g00170.1.sm.mk, Zpz_sc00892.1.g00080.1.sm.mkhc, Zpz_sc00894.1.g00020.1.sm.mk, Zpz_sc00894.1.g00040.1.am.mk, Zpz_sc00894.1.g00110.1.am.mk, Zpz_sc00894.1.g00120.1.am.mkhc, Zpz_sc00895.1.g00040.1.am.mk, Zpz_sc00896.1.g00070.1.am.mk, Zpz_sc00896.1.g00120.1.am.mkhc, Zpz_sc00896.1.g00180.1.am.mk, Zpz_sc00896.1.g00190.1.am.mk, Zpz_sc00896.1.g00210.1.am.mk,
Zpz_sc00897.1.g00020.1.am.mk, Zpz_sc00898.1.g00120.1.sm.mkhc, Zpz_sc00900.1.g00160.1.am.mk, Zpz_sc00900.1.g00250.1.sm.mkhc, Zpz_sc00900.1.g00260.1.sm.mkhc, Zpz_sc00901.1.g00030.1.am.mk, Zpz_sc00903.1.g00020.1.sm.mk, Zpz_sc00903.1.g00080.1.am.mk, Zpz_sc00904.1.g00030.1.am.mk, Zpz_sc00904.1.g00100.1.sm.mkhc, Zpz_sc00904.1.g00110.1.am.mk, Zpz_sc00906.1.g00100.1.am.mk, Zpz_sc00907.1.g00090.1.sm.mkhc, Zpz_sc00907.1.g00110.1.sm.mkhc, Zpz_sc00907.1.g00210.1.am.mkhc, Zpz_sc00909.1.g00050.1.sm.mk, Zpz_sc00912.1.g00080.1.am.mkhc, Zpz_sc00912.1.g00150.1.am.mk, Zpz_sc00912.1.g00160.1.sm.mk, Zpz_sc00912.1.g00180.1.sm.mk, Zpz_sc00912.1.g00220.1.am.mk, Zpz_sc00913.1.g00010.1.am.mk, Zpz_sc00915.1.g00130.1.sm.mk, Zpz_sc00915.1.g00240.1.am.mk, Zpz_sc00916.1.g00200.1.am.mkhc,
Zpz_sc00917.1.g00140.1.sm.mkhc, Zpz_sc00917.1.g00160.1.sm.mkhc, Zpz_sc00917.1.g00240.1.am.mk, Zpz_sc00918.1.g00100.1.sm.mkhc, Zpz_sc00918.1.g00130.1.sm.mk, Zpz_sc00919.1.g00060.1.sm.mk, Zpz_sc00921.1.g00090.1.sm.mk, Zpz_sc00924.1.g00160.1.sm.mkhc, Zpz_sc00926.1.g00240.1.am.mk, Zpz_sc00927.1.g00010.1.am.mk, Zpz_sc00927.1.g00270.1.am.mk, Zpz_sc00928.1.g00260.1.am.mk, Zpz_sc00929.1.g00050.1.sm.mk, Zpz_sc00929.1.g00110.1.am.mk, Zpz_sc00930.1.g00110.1.sm.mk, Zpz_sc00930.1.g00120.1.sm.mkhc, Zpz_sc00930.1.g00170.1.am.mk, Zpz_sc00930.1.g00180.1.sm.mkhc, Zpz_sc00932.1.g00100.1.sm.mk, Zpz_sc00937.1.g00140.1.am.mk, Zpz_sc00937.1.g00190.1.sm.mk, Zpz_sc00937.1.g00200.1.am.mk, Zpz_sc00938.1.g00090.1.am.mk, Zpz_sc00939.1.g00090.1.am.mk, Zpz_sc00940.1.g00270.1.am.mk,
Zpz_sc00940.1.g00280.1.am.mk, Zpz_sc00944.1.g00150.1.sm.mkhc, Zpz_sc00944.1.g00160.1.am.mkhc, Zpz_sc00946.1.g00020.1.am.mk, Zpz_sc00946.1.g00140.1.sm.mkhc, Zpz_sc00947.1.g00010.1.am.mk, Zpz_sc00947.1.g00100.1.am.mkhc, Zpz_sc00947.1.g00150.1.sm.mkhc, Zpz_sc00947.1.g00160.1.sm.mkhc, Zpz_sc00947.1.g00270.1.sm.mkhc, Zpz_sc00948.1.g00050.1.sm.mkhc, Zpz_sc00949.1.g00030.1.sm.mk, Zpz_sc00949.1.g00050.1.am.mk, Zpz_sc00951.1.g00100.1.sm.mk, Zpz_sc00953.1.g00010.1.am.mk, Zpz_sc00954.1.g00100.1.am.mk, Zpz_sc00954.1.g00230.1.sm.mk, Zpz_sc00955.1.g00030.1.sm.mk, Zpz_sc00955.1.g00090.1.sm.mkhc, Zpz_sc00956.1.g00030.1.es.mkhc, Zpz_sc00957.1.g00020.1.sm.mkhc, Zpz_sc00957.1.g00250.1.sm.mk, Zpz_sc00957.1.g00260.1.am.mk, Zpz_sc00959.1.g00020.1.am.mk, Zpz_sc00960.1.g00070.1.am.mk,
Zpz_sc00961.1.g00060.1.am.mkhc, Zpz_sc00961.1.g00070.1.am.mk, Zpz_sc00962.1.g00160.1.sm.mkhc, Zpz_sc00966.1.g00010.1.sm.mkhc, Zpz_sc00966.1.g00080.1.am.mk, Zpz_sc00966.1.g00090.1.am.mk, Zpz_sc00966.1.g00310.1.am.mk, Zpz_sc00969.1.g00010.1.am.mk, Zpz_sc00969.1.g00030.1.am.mk, Zpz_sc00972.1.g00100.1.am.mk, Zpz_sc00973.1.g00010.1.sm.mkhc, Zpz_sc00973.1.g00050.1.sm.mk, Zpz_sc00974.1.g00070.1.am.mk, Zpz_sc00975.1.g00040.1.am.mk, Zpz_sc00976.1.g00020.1.sm.mkhc, Zpz_sc00977.1.g00100.1.sm.mk, Zpz_sc00978.1.g00010.1.am.mk, Zpz_sc00979.1.g00020.1.am.mk, Zpz_sc00980.1.g00080.1.am.mk, Zpz_sc00981.1.g00070.1.sm.mkhc, Zpz_sc00981.1.g00130.1.am.mk, Zpz_sc00981.1.g00180.1.sm.mk, Zpz_sc00982.1.g00040.1.sm.mkhc, Zpz_sc00982.1.g00210.1.am.mk, Zpz_sc00982.1.g00240.1.am.mk,
Zpz_sc00983.1.g00020.1.sm.mk, Zpz_sc00983.1.g00030.1.am.mk, Zpz_sc00983.1.g00100.1.am.mk, Zpz_sc00983.1.g00110.1.am.mk, Zpz_sc00984.1.g00020.1.sm.mkhc, Zpz_sc00984.1.g00080.1.am.mkhc, Zpz_sc00985.1.g00020.1.am.mk, Zpz_sc00985.1.g00150.1.am.mk, Zpz_sc00987.1.g00070.1.sm.mk, Zpz_sc00989.1.g00050.1.sm.mkhc, Zpz_sc00989.1.g00080.1.sm.mkhc, Zpz_sc00990.1.g00210.1.sm.mk, Zpz_sc00991.1.g00100.1.sm.mk, Zpz_sc00991.1.g00160.1.sm.mkhc, Zpz_sc00996.1.g00130.1.sm.mk, Zpz_sc00996.1.g00160.1.sm.mk, Zpz_sc00998.1.g00090.1.sm.mkhc, Zpz_sc00998.1.g00100.1.sm.mk, Zpz_sc00998.1.g00110.1.am.mk, Zpz_sc00998.1.g00140.1.am.mkhc, Zpz_sc00998.1.g00240.1.am.mk, Zpz_sc00998.1.g00250.1.am.mk, Zpz_sc00999.1.g00070.1.am.mk, Zpz_sc00999.1.g00260.1.am.mk, Zpz_sc01001.1.g00030.1.sm.mkhc,
Zpz_sc01003.1.g00170.1.sm.mk, Zpz_sc01003.1.g00250.1.am.mk, Zpz_sc01005.1.g00060.1.am.mk, Zpz_sc01008.1.g00010.1.am.mk, Zpz_sc01008.1.g00240.1.sm.mk, Zpz_sc01010.1.g00040.1.am.mkhc, Zpz_sc01010.1.g00080.1.am.mk, Zpz_sc01013.1.g00060.1.sm.mk, Zpz_sc01016.1.g00010.1.sm.mk, Zpz_sc01017.1.g00080.1.am.mk, Zpz_sc01017.1.g00130.1.am.mk, Zpz_sc01017.1.g00140.1.sm.mkhc, Zpz_sc01021.1.g00090.1.am.mk, Zpz_sc01022.1.g00180.1.am.mk, Zpz_sc01027.1.g00260.1.am.mk, Zpz_sc01029.1.g00030.1.sm.mkhc, Zpz_sc01030.1.g00070.1.am.mk, Zpz_sc01030.1.g00100.1.am.mk, Zpz_sc01033.1.g00010.1.am.mk, Zpz_sc01034.1.g00100.1.am.mkhc, Zpz_sc01036.1.g00080.1.sm.mk, Zpz_sc01036.1.g00120.1.am.mk, Zpz_sc01038.1.g00140.1.sm.mk, Zpz_sc01042.1.g00060.1.am.mk, Zpz_sc01042.1.g00230.1.am.mk,
Zpz_sc01042.1.g00240.1.am.mk, Zpz_sc01043.1.g00010.1.am.mk, Zpz_sc01046.1.g00110.1.am.mk, Zpz_sc01047.1.g00080.1.am.mk, Zpz_sc01047.1.g00140.1.am.mk, Zpz_sc01047.1.g00180.1.am.mk, Zpz_sc01049.1.g00060.1.sm.mk, Zpz_sc01049.1.g00070.1.am.mk, Zpz_sc01050.1.g00020.1.sm.mk, Zpz_sc01050.1.g00060.1.sm.mk, Zpz_sc01056.1.g00050.1.sm.mkhc, Zpz_sc01056.1.g00170.1.am.mk, Zpz_sc01056.1.g00200.1.am.mkhc, Zpz_sc01058.1.g00020.1.am.mk, Zpz_sc01061.1.g00050.1.am.mk, Zpz_sc01064.1.g00040.1.am.mk, Zpz_sc01064.1.g00160.1.am.mk, Zpz_sc01064.1.g00170.1.am.mk, Zpz_sc01064.1.g00190.1.am.mk, Zpz_sc01066.1.g00220.1.sm.mk, Zpz_sc01067.1.g00030.1.sm.mkhc, Zpz_sc01067.1.g00130.1.sm.mkhc, Zpz_sc01069.1.g00050.1.sm.mkhc, Zpz_sc01069.1.g00130.1.am.mk, Zpz_sc01070.1.g00030.1.sm.mk,
Zpz_sc01070.1.g00040.1.am.mk, Zpz_sc01070.1.g00230.1.am.mk, Zpz_sc01071.1.g00110.1.am.mk, Zpz_sc01075.1.g00020.1.am.mk, Zpz_sc01075.1.g00080.1.sm.mkhc, Zpz_sc01075.1.g00100.1.am.mk, Zpz_sc01076.1.g00060.1.sm.mk, Zpz_sc01076.1.g00090.1.sm.mk, Zpz_sc01076.1.g00140.1.am.mk, Zpz_sc01077.1.g00010.1.sm.mkhc, Zpz_sc01077.1.g00020.1.am.mkhc, Zpz_sc01077.1.g00100.1.sm.mkhc, Zpz_sc01078.1.g00210.1.am.mk, Zpz_sc01079.1.g00010.1.am.mk, Zpz_sc01080.1.g00280.1.sm.mk, Zpz_sc01081.1.g00050.1.am.mk, Zpz_sc01081.1.g00250.1.am.mk, Zpz_sc01082.1.g00080.1.sm.mkhc, Zpz_sc01083.1.g00160.1.sm.mk, Zpz_sc01084.1.g00060.1.am.mk, Zpz_sc01084.1.g00070.1.am.mk, Zpz_sc01084.1.g00110.1.sm.mk, Zpz_sc01084.1.g00180.1.am.mk, Zpz_sc01084.1.g00190.1.am.mk, Zpz_sc01084.1.g00200.1.am.mk,
Zpz_sc01085.1.g00080.1.sm.mk, Zpz_sc01085.1.g00120.1.am.mk, Zpz_sc01086.1.g00030.1.am.mk, Zpz_sc01086.1.g00060.1.sm.mk, Zpz_sc01086.1.g00070.1.sm.mk, Zpz_sc01086.1.g00230.1.sm.mkhc, Zpz_sc01087.1.g00220.1.sm.mk, Zpz_sc01087.1.g00230.1.sm.mk, Zpz_sc01087.1.g00240.1.sm.mkhc, Zpz_sc01088.1.g00020.1.sm.mk, Zpz_sc01088.1.g00040.1.am.mk, Zpz_sc01088.1.g00140.1.am.mkhc, Zpz_sc01088.1.g00150.1.sm.mk, Zpz_sc01089.1.g00030.1.am.mk, Zpz_sc01093.1.g00010.1.am.mk, Zpz_sc01093.1.g00100.1.sm.mkhc, Zpz_sc01094.1.g00070.1.am.mk, Zpz_sc01095.1.g00200.1.am.mkhc, Zpz_sc01095.1.g00240.1.am.mk, Zpz_sc01096.1.g00100.1.sm.mk, Zpz_sc01096.1.g00250.1.es.mkhc, Zpz_sc01097.1.g00050.1.sm.mkhc, Zpz_sc01098.1.g00060.1.am.mk, Zpz_sc01098.1.g00090.1.sm.mkhc, Zpz_sc01099.1.g00010.1.sm.mk,
Zpz_sc01101.1.g00060.1.sm.mkhc, Zpz_sc01101.1.g00190.1.sm.mk, Zpz_sc01103.1.g00020.1.am.mk, Zpz_sc01103.1.g00130.1.am.mk, Zpz_sc01103.1.g00140.1.am.mkhc, Zpz_sc01104.1.g00090.1.sm.mkhc, Zpz_sc01104.1.g00200.1.am.mk, Zpz_sc01106.1.g00090.1.am.mk, Zpz_sc01106.1.g00130.1.sm.mkhc, Zpz_sc01108.1.g00020.1.am.mk, Zpz_sc01110.1.g00020.1.am.mk, Zpz_sc01112.1.g00080.1.am.mk, Zpz_sc01112.1.g00110.1.sm.mkhc, Zpz_sc01112.1.g00200.1.am.mk, Zpz_sc01113.1.g00100.1.am.mk, Zpz_sc01114.1.g00040.1.sm.mkhc, Zpz_sc01116.1.g00130.1.am.mk, Zpz_sc01118.1.g00010.1.am.mk, Zpz_sc01119.1.g00080.1.am.mk, Zpz_sc01122.1.g00170.1.am.mk, Zpz_sc01122.1.g00180.1.am.mk, Zpz_sc01123.1.g00040.1.sm.mk, Zpz_sc01124.1.g00040.1.sm.mk, Zpz_sc01125.1.g00120.1.am.mkhc, Zpz_sc01126.1.g00010.1.am.mk,
Zpz_sc01127.1.g00130.1.am.mk, Zpz_sc01128.1.g00090.1.sm.mkhc, Zpz_sc01128.1.g00170.1.am.mk, Zpz_sc01128.1.g00300.1.am.mk, Zpz_sc01131.1.g00110.1.am.mk, Zpz_sc01132.1.g00100.1.am.mk, Zpz_sc01133.1.g00060.1.am.mk, Zpz_sc01133.1.g00110.1.am.mk, Zpz_sc01134.1.g00040.1.am.mk, Zpz_sc01134.1.g00240.1.am.mk, Zpz_sc01135.1.g00060.1.am.mk, Zpz_sc01135.1.g00100.1.am.mk, Zpz_sc01136.1.g00060.1.am.mk, Zpz_sc01137.1.g00010.1.am.mk, Zpz_sc01137.1.g00080.1.am.mk, Zpz_sc01140.1.g00080.1.am.mk, Zpz_sc01142.1.g00020.1.am.mk, Zpz_sc01144.1.g00120.1.am.mk, Zpz_sc01144.1.g00130.1.am.mk, Zpz_sc01145.1.g00060.1.sm.mk, Zpz_sc01146.1.g00090.1.sm.mkhc, Zpz_sc01146.1.g00230.1.am.mk, Zpz_sc01147.1.g00050.1.am.mk, Zpz_sc01148.1.g00080.1.sm.mk, Zpz_sc01148.1.g00170.1.sm.mk,
Zpz_sc01149.1.g00150.1.sm.mk, Zpz_sc01150.1.g00160.1.am.mk, Zpz_sc01150.1.g00190.1.am.mk, Zpz_sc01151.1.g00050.1.sm.mk, Zpz_sc01152.1.g00010.1.sm.mkhc, Zpz_sc01152.1.g00030.1.sm.mk, Zpz_sc01152.1.g00040.1.sm.mk, Zpz_sc01153.1.g00090.1.sm.mkhc, Zpz_sc01155.1.g00050.1.am.mk, Zpz_sc01158.1.g00040.1.am.mk, Zpz_sc01158.1.g00060.1.am.mk, Zpz_sc01158.1.g00190.1.am.mk, Zpz_sc01158.1.g00210.1.am.mk, Zpz_sc01159.1.g00140.1.sm.mk, Zpz_sc01160.1.g00050.1.am.mkhc, Zpz_sc01162.1.g00090.1.am.mk, Zpz_sc01162.1.g00200.1.sm.mkhc, Zpz_sc01163.1.g00170.1.sm.mkhc, Zpz_sc01166.1.g00120.1.am.mk, Zpz_sc01170.1.g00050.1.am.mk, Zpz_sc01171.1.g00010.1.sm.mk, Zpz_sc01172.1.g00040.1.sm.mkhc, Zpz_sc01172.1.g00120.1.am.mkhc, Zpz_sc01173.1.g00090.1.am.mk, Zpz_sc01178.1.g00040.1.am.mk,
Zpz_sc01178.1.g00170.1.am.mk, Zpz_sc01179.1.g00010.1.am.mk, Zpz_sc01179.1.g00040.1.am.mk, Zpz_sc01179.1.g00130.1.am.mk, Zpz_sc01179.1.g00140.1.am.mk, Zpz_sc01179.1.g00150.1.am.mkhc, Zpz_sc01179.1.g00210.1.am.mk, Zpz_sc01181.1.g00040.1.sm.mk, Zpz_sc01182.1.g00170.1.am.mk, Zpz_sc01183.1.g00030.1.sm.mk, Zpz_sc01183.1.g00110.1.sm.mkhc, Zpz_sc01186.1.g00140.1.sm.mk, Zpz_sc01189.1.g00070.1.sm.mk, Zpz_sc01189.1.g00260.1.am.mk, Zpz_sc01190.1.g00020.1.sm.mkhc, Zpz_sc01190.1.g00030.1.am.mk, Zpz_sc01190.1.g00280.1.sm.mkhc, Zpz_sc01193.1.g00060.1.sm.mkhc, Zpz_sc01193.1.g00100.1.am.mk, Zpz_sc01194.1.g00030.1.sm.mk, Zpz_sc01194.1.g00040.1.am.mk, Zpz_sc01196.1.g00120.1.am.mk, Zpz_sc01196.1.g00130.1.am.mk, Zpz_sc01196.1.g00250.1.am.mk, Zpz_sc01197.1.g00140.1.am.mk,
Zpz_sc01198.1.g00200.1.am.mk, Zpz_sc01200.1.g00050.1.am.mk, Zpz_sc01200.1.g00070.1.sm.mk, Zpz_sc01201.1.g00080.1.am.mk, Zpz_sc01201.1.g00190.1.sm.mk, Zpz_sc01202.1.g00030.1.sm.mk, Zpz_sc01202.1.g00090.1.sm.mk, Zpz_sc01203.1.g00070.1.am.mk, Zpz_sc01203.1.g00120.1.sm.mk, Zpz_sc01207.1.g00010.1.sm.mk, Zpz_sc01207.1.g00020.1.am.mk, Zpz_sc01207.1.g00080.1.sm.mkhc, Zpz_sc01207.1.g00100.1.am.mkhc, Zpz_sc01207.1.g00160.1.sm.mk, Zpz_sc01208.1.g00070.1.sm.mk, Zpz_sc01210.1.g00030.1.am.mkhc, Zpz_sc01211.1.g00020.1.am.mk, Zpz_sc01211.1.g00030.1.am.mk, Zpz_sc01215.1.g00090.1.am.mk, Zpz_sc01216.1.g00030.1.sm.mkhc, Zpz_sc01220.1.g00070.1.am.mk, Zpz_sc01220.1.g00170.1.am.mk, Zpz_sc01221.1.g00190.1.am.mk, Zpz_sc01223.1.g00020.1.sm.mkhc, Zpz_sc01224.1.g00080.1.am.mk,
Zpz_sc01224.1.g00270.1.am.mk, Zpz_sc01225.1.g00160.1.sm.mkhc, Zpz_sc01226.1.g00010.1.am.mk, Zpz_sc01227.1.g00060.1.sm.mk, Zpz_sc01228.1.g00110.1.sm.mkhc, Zpz_sc01229.1.g00210.1.sm.mk, Zpz_sc01230.1.g00140.1.am.mk, Zpz_sc01231.1.g00060.1.sm.mk, Zpz_sc01231.1.g00120.1.sm.mkhc, Zpz_sc01237.1.g00060.1.sm.mkhc, Zpz_sc01238.1.g00040.1.sm.mkhc, Zpz_sc01238.1.g00080.1.am.mk, Zpz_sc01239.1.g00020.1.am.mk, Zpz_sc01240.1.g00020.1.sm.mk, Zpz_sc01240.1.g00070.1.am.mk, Zpz_sc01241.1.g00110.1.am.mk, Zpz_sc01241.1.g00120.1.am.mk, Zpz_sc01244.1.g00020.1.sm.mk, Zpz_sc01245.1.g00030.1.sm.mk, Zpz_sc01245.1.g00060.1.am.mk, Zpz_sc01245.1.g00070.1.am.mk, Zpz_sc01245.1.g00090.1.am.mk, Zpz_sc01246.1.g00060.1.am.mk, Zpz_sc01247.1.g00060.1.sm.mk, Zpz_sc01247.1.g00110.1.sm.mkhc,
Zpz_sc01247.1.g00120.1.sm.mkhc, Zpz_sc01247.1.g00130.1.sm.mk, Zpz_sc01248.1.g00150.1.am.mk, Zpz_sc01248.1.g00190.1.am.mkhc, Zpz_sc01251.1.g00070.1.am.mk, Zpz_sc01252.1.g00100.1.am.mk, Zpz_sc01253.1.g00120.1.am.mkhc, Zpz_sc01254.1.g00060.1.sm.mkhc, Zpz_sc01254.1.g00180.1.sm.mkhc, Zpz_sc01255.1.g00030.1.sm.mkhc, Zpz_sc01255.1.g00150.1.am.mk, Zpz_sc01257.1.g00020.1.am.mk, Zpz_sc01260.1.g00080.1.sm.mk, Zpz_sc01263.1.g00040.1.sm.mkhc, Zpz_sc01263.1.g00090.1.am.mk, Zpz_sc01264.1.g00020.1.am.mk, Zpz_sc01264.1.g00220.1.am.mk, Zpz_sc01265.1.g00010.1.sm.mk, Zpz_sc01266.1.g00130.1.sm.mkhc, Zpz_sc01266.1.g00150.1.sm.mk, Zpz_sc01266.1.g00170.1.am.mk, Zpz_sc01266.1.g00180.1.am.mk, Zpz_sc01267.1.g00090.1.am.mk, Zpz_sc01272.1.g00180.1.am.mk, Zpz_sc01272.1.g00230.1.am.mk,
Zpz_sc01273.1.g00040.1.am.mk, Zpz_sc01273.1.g00060.1.am.mk, Zpz_sc01274.1.g00010.1.am.mk, Zpz_sc01276.1.g00040.1.sm.mkhc, Zpz_sc01276.1.g00070.1.am.mk, Zpz_sc01277.1.g00110.1.am.mkhc, Zpz_sc01278.1.g00120.1.am.mk, Zpz_sc01280.1.g00150.1.am.mk, Zpz_sc01281.1.g00080.1.sm.mkhc, Zpz_sc01281.1.g00170.1.sm.mk, Zpz_sc01282.1.g00150.1.sm.mk, Zpz_sc01282.1.g00220.1.am.mk, Zpz_sc01284.1.g00020.1.am.mk, Zpz_sc01287.1.g00030.1.am.mk, Zpz_sc01287.1.g00060.1.sm.mk, Zpz_sc01288.1.g00060.1.am.mk, Zpz_sc01289.1.g00020.1.sm.mk, Zpz_sc01289.1.g00050.1.am.mk, Zpz_sc01290.1.g00020.1.sm.mkhc, Zpz_sc01291.1.g00150.1.am.mk, Zpz_sc01291.1.g00160.1.am.mkhc, Zpz_sc01295.1.g00020.1.am.mk, Zpz_sc01295.1.g00030.1.am.mk, Zpz_sc01295.1.g00100.1.sm.mk, Zpz_sc01297.1.g00010.1.am.mk,
Zpz_sc01301.1.g00070.1.sm.mk, Zpz_sc01305.1.g00240.1.am.mkhc, Zpz_sc01306.1.g00020.1.am.mk, Zpz_sc01307.1.g00110.1.am.mk, Zpz_sc01311.1.g00030.1.am.mk, Zpz_sc01312.1.g00010.1.am.mk, Zpz_sc01312.1.g00020.1.am.mk, Zpz_sc01312.1.g00160.1.am.mk, Zpz_sc01313.1.g00010.1.am.mk, Zpz_sc01313.1.g00040.1.sm.mk, Zpz_sc01315.1.g00090.1.sm.mkhc, Zpz_sc01315.1.g00100.1.sm.mk, Zpz_sc01315.1.g00110.1.sm.mkhc, Zpz_sc01316.1.g00040.1.sm.mk, Zpz_sc01317.1.g00020.1.sm.mkhc, Zpz_sc01318.1.g00010.1.am.mk, Zpz_sc01318.1.g00020.1.sm.mkhc, Zpz_sc01321.1.g00060.1.am.mk, Zpz_sc01323.1.g00160.1.am.mk, Zpz_sc01325.1.g00060.1.am.mk, Zpz_sc01327.1.g00090.1.am.mk, Zpz_sc01328.1.g00080.1.am.mkhc, Zpz_sc01329.1.g00110.1.sm.mkhc, Zpz_sc01332.1.g00110.1.am.mk, Zpz_sc01334.1.g00080.1.am.mk,
Zpz_sc01335.1.g00040.1.sm.mkhc, Zpz_sc01335.1.g00110.1.am.mk, Zpz_sc01336.1.g00070.1.sm.mk, Zpz_sc01337.1.g00120.1.am.mk, Zpz_sc01337.1.g00140.1.am.mk, Zpz_sc01337.1.g00150.1.sm.mkhc, Zpz_sc01337.1.g00160.1.sm.mk, Zpz_sc01346.1.g00080.1.sm.mkhc, Zpz_sc01350.1.g00060.1.sm.mkhc, Zpz_sc01350.1.g00130.1.am.mk, Zpz_sc01352.1.g00030.1.sm.mkhc, Zpz_sc01352.1.g00040.1.sm.mk, Zpz_sc01352.1.g00260.1.am.mk, Zpz_sc01354.1.g00030.1.am.mk, Zpz_sc01354.1.g00040.1.am.mk, Zpz_sc01354.1.g00180.1.am.mk, Zpz_sc01356.1.g00050.1.am.mk, Zpz_sc01359.1.g00010.1.am.mk, Zpz_sc01359.1.g00080.1.am.mk, Zpz_sc01360.1.g00190.1.sm.mkhc, Zpz_sc01360.1.g00200.1.am.mk, Zpz_sc01362.1.g00010.1.am.mk, Zpz_sc01365.1.g00030.1.am.mk, Zpz_sc01366.1.g00030.1.sm.mkhc, Zpz_sc01367.1.g00060.1.am.mk,
Zpz_sc01367.1.g00120.1.sm.mk, Zpz_sc01370.1.g00120.1.am.mk, Zpz_sc01372.1.g00020.1.am.mk, Zpz_sc01372.1.g00030.1.am.mk, Zpz_sc01372.1.g00050.1.sm.mkhc, Zpz_sc01372.1.g00130.1.am.mk, Zpz_sc01373.1.g00130.1.sm.mkhc, Zpz_sc01373.1.g00180.1.sm.mkhc, Zpz_sc01374.1.g00020.1.am.mk, Zpz_sc01374.1.g00040.1.sm.mkhc, Zpz_sc01375.1.g00040.1.sm.mkhc, Zpz_sc01377.1.g00060.1.am.mk, Zpz_sc01377.1.g00100.1.sm.mk, Zpz_sc01377.1.g00110.1.am.mk, Zpz_sc01378.1.g00070.1.sm.mk, Zpz_sc01379.1.g00150.1.sm.mk, Zpz_sc01380.1.g00070.1.am.mk, Zpz_sc01380.1.g00080.1.sm.mk, Zpz_sc01382.1.g00090.1.sm.mkhc, Zpz_sc01382.1.g00130.1.es.mkhc, Zpz_sc01382.1.g00180.1.am.mk, Zpz_sc01385.1.g00050.1.sm.mk, Zpz_sc01387.1.g00020.1.am.mk, Zpz_sc01387.1.g00090.1.sm.mkhc, Zpz_sc01388.1.g00020.1.am.mk,
Zpz_sc01390.1.g00020.1.sm.mkhc, Zpz_sc01391.1.g00080.1.am.mk, Zpz_sc01392.1.g00020.1.sm.mkhc, Zpz_sc01393.1.g00040.1.am.mk, Zpz_sc01395.1.g00060.1.sm.mk, Zpz_sc01397.1.g00110.1.am.mkhc, Zpz_sc01397.1.g00130.1.sm.mkhc, Zpz_sc01397.1.g00140.1.am.mk, Zpz_sc01397.1.g00200.1.sm.mkhc, Zpz_sc01397.1.g00230.1.am.mk, Zpz_sc01397.1.g00250.1.am.mk, Zpz_sc01399.1.g00040.1.sm.mkhc, Zpz_sc01401.1.g00020.1.am.mkhc, Zpz_sc01401.1.g00030.1.sm.mk, Zpz_sc01401.1.g00080.1.am.mkhc, Zpz_sc01401.1.g00110.1.am.mk, Zpz_sc01401.1.g00120.1.am.mk, Zpz_sc01401.1.g00130.1.sm.mkhc, Zpz_sc01402.1.g00020.1.sm.mk, Zpz_sc01402.1.g00090.1.sm.mk, Zpz_sc01403.1.g00130.1.sm.mkhc, Zpz_sc01403.1.g00140.1.am.mk, Zpz_sc01404.1.g00040.1.am.mkhc, Zpz_sc01406.1.g00060.1.am.mk, Zpz_sc01408.1.g00010.1.sm.mkhc,
Zpz_sc01408.1.g00070.1.am.mk, Zpz_sc01408.1.g00080.1.am.mk, Zpz_sc01408.1.g00130.1.am.mk, Zpz_sc01408.1.g00180.1.am.mkhc, Zpz_sc01408.1.g00190.1.am.mk, Zpz_sc01409.1.g00070.1.am.mk, Zpz_sc01411.1.g00170.1.sm.mk, Zpz_sc01412.1.g00060.1.sm.mkhc, Zpz_sc01414.1.g00130.1.sm.mk, Zpz_sc01417.1.g00010.1.am.mk, Zpz_sc01417.1.g00250.1.sm.mk, Zpz_sc01419.1.g00080.1.am.mkhc, Zpz_sc01421.1.g00020.1.am.mk, Zpz_sc01421.1.g00050.1.am.mk, Zpz_sc01422.1.g00160.1.sm.mkhc, Zpz_sc01423.1.g00120.1.sm.mkhc, Zpz_sc01425.1.g00240.1.am.mk, Zpz_sc01427.1.g00060.1.sm.mk, Zpz_sc01427.1.g00110.1.sm.mkhc, Zpz_sc01429.1.g00010.1.am.mk, Zpz_sc01429.1.g00150.1.sm.mk, Zpz_sc01430.1.g00050.1.am.mk, Zpz_sc01430.1.g00150.1.sm.mkhc, Zpz_sc01431.1.g00040.1.sm.mkhc, Zpz_sc01431.1.g00100.1.am.mk,
Zpz_sc01432.1.g00110.1.am.mk, Zpz_sc01433.1.g00100.1.am.mk, Zpz_sc01435.1.g00110.1.am.mk, Zpz_sc01435.1.g00120.1.am.mkhc, Zpz_sc01436.1.g00040.1.sm.mkhc, Zpz_sc01439.1.g00050.1.sm.mkhc, Zpz_sc01441.1.g00080.1.sm.mkhc, Zpz_sc01443.1.g00060.1.sm.mk, Zpz_sc01444.1.g00050.1.es.mkhc, Zpz_sc01444.1.g00060.1.am.mk, Zpz_sc01444.1.g00080.1.am.mk, Zpz_sc01445.1.g00090.1.sm.mkhc, Zpz_sc01445.1.g00180.1.am.mkhc, Zpz_sc01445.1.g00210.1.am.mk, Zpz_sc01446.1.g00030.1.sm.mk, Zpz_sc01447.1.g00070.1.am.mk, Zpz_sc01448.1.g00080.1.am.mk, Zpz_sc01450.1.g00030.1.am.mk, Zpz_sc01451.1.g00120.1.sm.mkhc, Zpz_sc01451.1.g00130.1.am.mkhc, Zpz_sc01453.1.g00040.1.sm.mkhc, Zpz_sc01453.1.g00060.1.sm.mkhc, Zpz_sc01454.1.g00010.1.sm.mkhc, Zpz_sc01454.1.g00100.1.am.mkhc, Zpz_sc01454.1.g00230.1.am.mkhc,
Zpz_sc01454.1.g00250.1.am.mk, Zpz_sc01455.1.g00180.1.sm.mk, Zpz_sc01456.1.g00040.1.am.mk, Zpz_sc01457.1.g00100.1.am.mk, Zpz_sc01458.1.g00140.1.am.mkhc, Zpz_sc01458.1.g00180.1.am.mk, Zpz_sc01460.1.g00010.1.am.mk, Zpz_sc01460.1.g00020.1.sm.mk, Zpz_sc01460.1.g00070.1.am.mk, Zpz_sc01460.1.g00120.1.am.mkhc, Zpz_sc01463.1.g00140.1.am.mk, Zpz_sc01467.1.g00160.1.am.mk, Zpz_sc01468.1.g00080.1.am.mk, Zpz_sc01468.1.g00090.1.am.mk, Zpz_sc01469.1.g00040.1.am.mk, Zpz_sc01469.1.g00070.1.am.mk, Zpz_sc01470.1.g00140.1.am.mk, Zpz_sc01474.1.g00090.1.am.mk, Zpz_sc01475.1.g00040.1.am.mk, Zpz_sc01477.1.g00040.1.sm.mkhc, Zpz_sc01478.1.g00010.1.sm.mkhc, Zpz_sc01479.1.g00030.1.sm.mk, Zpz_sc01479.1.g00040.1.sm.mkhc, Zpz_sc01479.1.g00220.1.sm.mk, Zpz_sc01480.1.g00130.1.sm.mkhc

Regulon: Zpz_sc01065.1.g00130.1.am.mk targets
